Organism: Solanum tuberosum
Source: MapMan bin assignment (Mercator4 v7, UniTato)

Genes assigned to this bin (1):
- Soltu.DM.04G016860

MapMan bin: 19 > 2 > 4 > 2 > 3 > 2
Identifier: 19.2.4.2.3.2
Parent bin: Protein homeostasis > ubiquitin-proteasome system > membrane-associated protein degradation > ER-associated protein degradation (ERAD) > substrate processing
